UDP-N-acetyl-alpha-D-glucosamine biosynthesis in Muribacter muris

Class: Nucleotide-sugar biosynthesis. Proteins placed by automatic annotation (unreviewed entries).

Sub-pathway: UDP-N-acetyl-alpha-D-glucosamine from N-acetyl-alpha-D-glucosamine 1-phosphate
Step 1 of 1: UDP-N-acetylglucosamine diphosphorylase (EC 2.7.7.23); glucosamine-1-phosphate N-acetyltransferase (EC 2.3.1.157). Genes: glmU (RO21_06475, A0A0J5P7A1)
  N-acetyl-alpha-D-glucosamine 1-phosphate + UTP + H(+) = UDP-N-acetyl-alpha-D-glucosamine + diphosphate [RHEA:13509]
  alpha-D-glucosamine 1-phosphate + acetyl-CoA = N-acetyl-alpha-D-glucosamine 1-phosphate + CoA + H(+) [RHEA:13725]
